Slc1a4
Organism: Mus musculus (translated from human by orthology)
Identifier: O35874
Protein name: Neutral amino acid transporter A

Regulation collected from pathway and interaction resources:
Creb3l1 represses transcription of Slc1a4 [GEREDB, JASPAR, TRRUST, DoRothEA confidence A; PMID 17617614]
Transcription factors without a cited paper, each regulates transcription of Slc1a4: Egr1 [PAZAR, RegNetwork, TRED, DoRothEA confidence A]